MapMan bin: Photosynthesis > carbon dioxide-bicarbonate interconversion > alpha-type carbonic anhydrase
Species: Petunia axillaris
Database: MapMan bin assignment (PLAZA 5.0)
Identifier: 1.5.1
Parent bin: Photosynthesis > carbon dioxide-bicarbonate interconversion

Genes assigned to this bin (6):
Peaxi162Scf00002g00349, Peaxi162Scf00110g00123, Peaxi162Scf00404g00066, Peaxi162Scf00492g00010, Peaxi162Scf00948g00223, Peaxi162Scf00948g00225
